RNA biosynthesis > transcriptional regulation > C2C2 transcription factor superfamily > GATA trancription factor families > transcription factor (C-GATA)
Beta vulgaris, MapMan bin assignment (PLAZA 5.0)

Identifier: 15.5.1.3.2
Parent bin: RNA biosynthesis > transcriptional regulation > C2C2 transcription factor superfamily > GATA trancription factor families

Genes assigned to this bin (4):
EL10Ac7g18179 EL10Ac9g22059 EL10Ac1g00493 EL10Ac1g00497
